MapMan bin: Nucleotide metabolism > deoxynucleotides > biosynthesis > ribonucleoside-diphosphate reductase heterodimer > large subunit
Species: Populus trichocarpa
Database: MapMan bin assignment (PLAZA 5.0)
Identifier: 6.3.1.1.1
Parent bin: Nucleotide metabolism > deoxynucleotides > biosynthesis > ribonucleoside-diphosphate reductase heterodimer

Genes assigned to this bin (3):
- LOC7457154 (ribonucleoside-diphosphate reductase large subunit)
- LOC7469236 (ribonucleoside-diphosphate reductase large subunit)
- LOC7486350 (ribonucleoside-diphosphate reductase large subunit)
